# Prune1
Organism: Mus musculus (translated from human by orthology)
Identifier: Q8BIW1
Protein name: Exopolyphosphatase PRUNE1

Regulation collected from pathway and interaction resources:
Atr acts on Prune1 [SPIKE; PMID 18077418]
Ar (Androgen receptor) regulates transcription of Prune1 [HTRIdb; PMID 20610535]
Esr1 (Estrogen receptor) induces transcription of Prune1 [HTRI, HTRIdb, DoRothEA confidence D; PMID 19376833]
Esr2 (Estrogen receptor beta) induces transcription of Prune1 [HTRI, HTRIdb, DoRothEA confidence D; PMID 19376833]
Foxp3 (Forkhead box protein P3) regulates transcription of Prune1 [HTRIdb; PMID 20554955]
Binding partners, no direction known: Nme1 [HPRD, Lit-BM-17; PMID 10602478, 11687967]